beta-Alanine metabolism in Pseudomonas amygdali pv. aesculi str. 2250
Subsystem of Pseudomonas_syringae_pv._aesculi_str._2250_SEED_model (yw595/SEED), a genome-scale metabolic model of Pseudomonas amygdali pv. aesculi str. 2250. It holds 3 reactions and 6 genes.
The model file names no subsystems; reactions are grouped by the subsystem or pathway that their identifiers have in BiGG, VMH, KEGG or MetaCyc, so a group may be only a fragment of its pathway.

reaction | equation | compartment | EC | gene rule | PMID
3-Oxopropanoate:NAD+ oxidoreductase (decarboxylating, | NAD + CoA + 3-Oxopropanoate ⇌ NADH + CO2 + Acetyl-CoA | cytosol | 1.2.1.18 | (peg.5088) or (peg.2855) or (peg.1402) | -
L-Alanine:3-oxopropanoate aminotransferase | L-Alanine + 3-Oxopropanoate ⇌ Pyruvate + beta-Alanine | cytosol | 2.6.1.18 | peg.2856 and peg.4926 | -
(R)-Pantoate:beta-alanine ligase (AMP-forming) | ATP + beta-Alanine + Pantoate → PPi + AMP + PAN | cytosol | 6.3.2.1 | peg.4852 | -